Phosphatidylglycerol biosynthesis in Trichoderma parareesei

Class: Phospholipid metabolism. Proteins placed by automatic annotation (unreviewed entries).

Sub-pathway: phosphatidylglycerol from CDP-diacylglycerol
Step 1 of 2: CDP-diacylglycerol--glycerol-3-phosphate 1-phosphatidyltransferase (EC 2.7.8.5). Genes: A9Z42_0058710 (A0A2H2ZPX6)
  a CDP-1,2-diacyl-sn-glycerol + sn-glycerol 3-phosphate = a 1,2-diacyl-sn-glycero-3-phospho-(1'-sn-glycero-3'-phosphate) + CMP + H(+) [RHEA:12593]
